Cytoskeleton > microfilament network > actin polymerisation > actin capping protein heterodimer > alpha component
Arabidopsis thaliana, MapMan bin assignment (Mercator4 X4, Ensembl Plants 39)

Identifier: 20.2.2.7.1
Parent bin: Cytoskeleton > microfilament network > actin polymerisation > actin capping protein heterodimer

Genes assigned to this bin (1):
- CPA (Subunits of heterodimeric actin filament capping protein Capz superfamily)
